Organism: Roseibium hamelinense. Proteins placed by automatic annotation (unreviewed entries).

Other members. Genes: JM93_03980 (A0A562SJ01)

Pathway: purine nucleoside salvage (purine metabolism) in Roseibium hamelinense.
